Protein homeostasis > proteolysis > serine-type peptidase activities > chloroplast Clp-type protease complex
Punica granatum, MapMan bin assignment (PLAZA 5.0)

Identifier: 19.4.2.9
Parent bin: Protein homeostasis > proteolysis > serine-type peptidase activities
Child terms with annotated genes: Protein homeostasis > proteolysis > serine-type peptidase activities > chloroplast Clp-type protease complex > proteolytic core component ClpP1/3-6 (6); Protein homeostasis > proteolysis > serine-type peptidase activities > chloroplast Clp-type protease complex > non-proteolytic core component ClpR (4); Protein homeostasis > proteolysis > serine-type peptidase activities > chloroplast Clp-type protease complex > plant-specific stabilizing component ClpT (2); Protein homeostasis > proteolysis > serine-type peptidase activities > chloroplast Clp-type protease complex > chaperone component ClpC (2); Protein homeostasis > proteolysis > serine-type peptidase activities > chloroplast Clp-type protease complex > adaptor component ClpS (1); Protein homeostasis > proteolysis > serine-type peptidase activities > chloroplast Clp-type protease complex > adaptor component ClpF (1)

Protein homeostasis > proteolysis > serine-type peptidase activities > chloroplast Clp-type protease complex > proteolytic core component ClpP1/3-6 (6):
- PGR004G2815
- PGR031G1526
- PGR042G1654
- PGR083G1125
- PGR111G0023
- PGR142G2271

Protein homeostasis > proteolysis > serine-type peptidase activities > chloroplast Clp-type protease complex > non-proteolytic core component ClpR (4):
- PGR031G3859
- PGR042G1589
- PGR120G0008
- PGR142G0102

Protein homeostasis > proteolysis > serine-type peptidase activities > chloroplast Clp-type protease complex > plant-specific stabilizing component ClpT (2):
- PGR042G1339
- PGR042G1934

Protein homeostasis > proteolysis > serine-type peptidase activities > chloroplast Clp-type protease complex > chaperone component ClpC (2):
- PGR004G1503
- PGR044G1784

Protein homeostasis > proteolysis > serine-type peptidase activities > chloroplast Clp-type protease complex > adaptor component ClpS (1):
- PGR044G0282

Protein homeostasis > proteolysis > serine-type peptidase activities > chloroplast Clp-type protease complex > adaptor component ClpF (1):
- PGR119G0925
